Regulon: SapurV1A.0937s0140 targets
Species: Salix purpurea
Database: PlantRegMap
Method: promoter motif matches that lie in conserved elements or pass the FunTFBS conservation filter

Targets with a functional binding site (FunTFBS) (161):
SapurV1A.0001s2050, SapurV1A.0001s2380, SapurV1A.0002s1090, SapurV1A.0003s0450, SapurV1A.0003s0720, SapurV1A.0004s0230, SapurV1A.0004s1100, SapurV1A.0006s1380, SapurV1A.0007s1190, SapurV1A.0008s1080, SapurV1A.0009s1180, SapurV1A.0010s0920, SapurV1A.0011s0110, SapurV1A.0011s0540, SapurV1A.0013s0800, SapurV1A.0015s0290, SapurV1A.0015s0850, SapurV1A.0015s1030, SapurV1A.0016s0490, SapurV1A.0019s1110, SapurV1A.0024s0790, SapurV1A.0025s0840, SapurV1A.0027s0780, SapurV1A.0033s0320, SapurV1A.0039s0530,
SapurV1A.0039s0680, SapurV1A.0041s0400, SapurV1A.0043s0920, SapurV1A.0044s0360, SapurV1A.0050s0720, SapurV1A.0051s0490, SapurV1A.0052s0060, SapurV1A.0065s0360, SapurV1A.0067s0420, SapurV1A.0068s0410, SapurV1A.0068s0740, SapurV1A.0072s0220, SapurV1A.0072s0300, SapurV1A.0076s0520, SapurV1A.0080s0040, SapurV1A.0080s0290, SapurV1A.0080s0410, SapurV1A.0087s0040, SapurV1A.0093s0250, SapurV1A.0096s0290, SapurV1A.0104s0120, SapurV1A.0112s0090, SapurV1A.0112s0260, SapurV1A.0117s0310, SapurV1A.0127s0010,
SapurV1A.0127s0020, SapurV1A.0127s0090, SapurV1A.0128s0180, SapurV1A.0128s0340, SapurV1A.0135s0210, SapurV1A.0147s0490, SapurV1A.0150s0160, SapurV1A.0150s0230, SapurV1A.0152s0520, SapurV1A.0153s0600, SapurV1A.0155s0220, SapurV1A.0161s0030, SapurV1A.0162s0310, SapurV1A.0163s0040, SapurV1A.0169s0200, SapurV1A.0172s0190, SapurV1A.0176s0340, SapurV1A.0183s0070, SapurV1A.0184s0050, SapurV1A.0188s0140, SapurV1A.0191s0260, SapurV1A.0192s0160, SapurV1A.0194s0140, SapurV1A.0195s0320, SapurV1A.0208s0130,
SapurV1A.0209s0230, SapurV1A.0210s0040, SapurV1A.0231s0130, SapurV1A.0245s0080, SapurV1A.0262s0100, SapurV1A.0263s0250, SapurV1A.0266s0240, SapurV1A.0266s0460, SapurV1A.0281s0310, SapurV1A.0294s0160, SapurV1A.0299s0130, SapurV1A.0304s0230, SapurV1A.0308s0180, SapurV1A.0311s0230, SapurV1A.0321s0020, SapurV1A.0348s0260, SapurV1A.0351s0110, SapurV1A.0364s0010, SapurV1A.0370s0020, SapurV1A.0373s0050, SapurV1A.0389s0020, SapurV1A.0389s0070, SapurV1A.0401s0030, SapurV1A.0418s0010, SapurV1A.0420s0190,
SapurV1A.0429s0180, SapurV1A.0454s0140, SapurV1A.0459s0080, SapurV1A.0460s0200, SapurV1A.0465s0320, SapurV1A.0514s0020, SapurV1A.0534s0210, SapurV1A.0550s0160, SapurV1A.0550s0170, SapurV1A.0554s0280, SapurV1A.0561s0100, SapurV1A.0564s0080, SapurV1A.0573s0050, SapurV1A.0584s0050, SapurV1A.0608s0240, SapurV1A.0625s0120, SapurV1A.0636s0090, SapurV1A.0637s0030, SapurV1A.0648s0160, SapurV1A.0679s0160, SapurV1A.0727s0100, SapurV1A.0752s0030, SapurV1A.0755s0150, SapurV1A.0756s0020, SapurV1A.0795s0080,
SapurV1A.0845s0060, SapurV1A.0864s0080, SapurV1A.0868s0040, SapurV1A.0875s0050, SapurV1A.0889s0050, SapurV1A.0957s0060, SapurV1A.0960s0100, SapurV1A.0985s0080, SapurV1A.0988s0050, SapurV1A.1060s0060, SapurV1A.1061s0060, SapurV1A.1064s0010, SapurV1A.1088s0050, SapurV1A.1092s0120, SapurV1A.1098s0150, SapurV1A.1150s0010, SapurV1A.1245s0050, SapurV1A.1250s0010, SapurV1A.1258s0040, SapurV1A.1422s0070, SapurV1A.1471s0010, SapurV1A.1549s0100, SapurV1A.1554s0030, SapurV1A.1588s0040, SapurV1A.1853s0030,
SapurV1A.1859s0040, SapurV1A.2021s0010, SapurV1A.2174s0010, SapurV1A.2217s0020, SapurV1A.2398s0010, SapurV1A.2473s0010, SapurV1A.2543s0020, SapurV1A.3015s0030, SapurV1A.3036s0020, SapurV1A.3102s0020, SapurV1A.3175s0020

Targets with a motif in a conserved element (324):
SapurV1A.0095s0640 SapurV1A.0430s0040 SapurV1A.1355s0170 SapurV1A.1234s0020 SapurV1A.0228s0310 SapurV1A.1835s0070 SapurV1A.0005s0510 SapurV1A.0893s0070 SapurV1A.0075s0130 SapurV1A.0105s0140 SapurV1A.0280s0080 SapurV1A.0453s0180 SapurV1A.0601s0140 SapurV1A.0059s0430 SapurV1A.0015s1020 SapurV1A.0079s0550 SapurV1A.0205s0110 SapurV1A.0119s0250 SapurV1A.3952s0010 SapurV1A.0063s0300 SapurV1A.0051s0030 SapurV1A.0634s0130 SapurV1A.0799s0120 SapurV1A.0282s0070 SapurV1A.1209s0090
SapurV1A.0535s0100 SapurV1A.0507s0230 SapurV1A.0012s0130 SapurV1A.0075s0050 SapurV1A.0401s0070 SapurV1A.0082s0330 SapurV1A.0263s0370 SapurV1A.0282s0110 SapurV1A.0501s0150 SapurV1A.0077s0050 SapurV1A.0118s0540 SapurV1A.0061s0300 SapurV1A.0135s0520 SapurV1A.1400s0020 SapurV1A.0250s0130 SapurV1A.0263s0240 SapurV1A.0007s1050 SapurV1A.0068s0570 SapurV1A.0026s0360 SapurV1A.0076s0550 SapurV1A.0209s0270 SapurV1A.0384s0090 SapurV1A.0289s0030 SapurV1A.0084s0330 SapurV1A.1178s0060
SapurV1A.0140s0200 SapurV1A.0542s0090 SapurV1A.0476s0130 SapurV1A.0008s0550 SapurV1A.0050s0600 SapurV1A.0224s0220 SapurV1A.0736s0180 SapurV1A.0050s0410 SapurV1A.0933s0050 SapurV1A.0243s0070 SapurV1A.0608s0200 SapurV1A.0978s0140 SapurV1A.0709s0170 SapurV1A.0095s0470 SapurV1A.0454s0160 SapurV1A.0206s0180 SapurV1A.0474s0260 SapurV1A.0729s0240 SapurV1A.0841s0060 SapurV1A.3696s0010 SapurV1A.0167s0250 SapurV1A.0918s0170 SapurV1A.3209s0030 SapurV1A.0007s0580 SapurV1A.1485s0050
SapurV1A.1457s0050 SapurV1A.0260s0120 SapurV1A.0275s0100 SapurV1A.1814s0020 SapurV1A.1386s0020 SapurV1A.0220s0010 SapurV1A.0243s0290 SapurV1A.0002s0570 SapurV1A.0382s0120 SapurV1A.0909s0090 SapurV1A.0040s0440 SapurV1A.0594s0120 SapurV1A.0322s0100 SapurV1A.0149s0160 SapurV1A.0055s0020 SapurV1A.0296s0090 SapurV1A.1554s0040 SapurV1A.0047s0220 SapurV1A.0376s0140 SapurV1A.0079s0110 SapurV1A.0544s0010 SapurV1A.0262s0150 SapurV1A.0684s0010 SapurV1A.0062s0440 SapurV1A.0188s0230
SapurV1A.0204s0160 SapurV1A.3561s0010 SapurV1A.0050s0250 SapurV1A.0072s0570 SapurV1A.1646s0020 SapurV1A.0053s0560 SapurV1A.0072s0130 SapurV1A.0089s0590 SapurV1A.1977s0010 SapurV1A.2496s0020 SapurV1A.1271s0020 SapurV1A.0635s0100 SapurV1A.1081s0090 SapurV1A.0057s0080 SapurV1A.0449s0210 SapurV1A.0123s0280 SapurV1A.0850s0020 SapurV1A.1318s0060 SapurV1A.0371s0370 SapurV1A.0117s0410 SapurV1A.0710s0120 SapurV1A.0036s0950 SapurV1A.0463s0060 SapurV1A.0454s0170 SapurV1A.1287s0070
SapurV1A.2228s0020 SapurV1A.0362s0120 SapurV1A.0860s0140 SapurV1A.0028s0140 SapurV1A.0521s0060 SapurV1A.0178s0120 SapurV1A.0472s0120 SapurV1A.0652s0060 SapurV1A.0736s0050 SapurV1A.0041s0130 SapurV1A.0850s0050 SapurV1A.3663s0010 SapurV1A.0099s0080 SapurV1A.0266s0160 SapurV1A.0209s0280 SapurV1A.0196s0150 SapurV1A.0078s0040 SapurV1A.1188s0070 SapurV1A.0214s0250 SapurV1A.0031s0240 SapurV1A.0860s0080 SapurV1A.3077s0010 SapurV1A.0201s0070 SapurV1A.0218s0030 SapurV1A.0341s0150
SapurV1A.0237s0010 SapurV1A.0110s0380 SapurV1A.3357s0030 SapurV1A.0281s0180 SapurV1A.0516s0060 SapurV1A.3403s0010 SapurV1A.0034s0310 SapurV1A.1170s0070 SapurV1A.0046s0160 SapurV1A.0077s0100 SapurV1A.0205s0360 SapurV1A.0281s0030 SapurV1A.0010s1140 SapurV1A.0963s0090 SapurV1A.0269s0280 SapurV1A.0039s0270 SapurV1A.0011s0080 SapurV1A.0013s1010 SapurV1A.0350s0100 SapurV1A.0180s0120 SapurV1A.0139s0010 SapurV1A.0254s0200 SapurV1A.3758s0010 SapurV1A.0645s0090 SapurV1A.0226s0270
SapurV1A.0099s0270 SapurV1A.0516s0050 SapurV1A.0013s0780 SapurV1A.0048s0440 SapurV1A.0012s0540 SapurV1A.0016s0610 SapurV1A.0168s0020 SapurV1A.0114s0430 SapurV1A.0670s0150 SapurV1A.0099s0100 SapurV1A.0390s0060 SapurV1A.2165s0010 SapurV1A.0794s0120 SapurV1A.0035s0410 SapurV1A.1188s0080 SapurV1A.4177s0010 SapurV1A.2061s0010 SapurV1A.1225s0050 SapurV1A.0213s0220 SapurV1A.1671s0040 SapurV1A.0315s0070 SapurV1A.0676s0020 SapurV1A.1018s0070 SapurV1A.0184s0220 SapurV1A.0005s0550
SapurV1A.1966s0010 SapurV1A.0045s0060 SapurV1A.0071s0610 SapurV1A.1636s0010 SapurV1A.0101s0460 SapurV1A.3839s0010 SapurV1A.3307s0010 SapurV1A.0332s0040 SapurV1A.0102s0470 SapurV1A.0261s0180 SapurV1A.0008s1110 SapurV1A.1072s0010 SapurV1A.0399s0050 SapurV1A.0009s0390 SapurV1A.0805s0010 SapurV1A.0163s0300 SapurV1A.1195s0020 SapurV1A.0571s0110 SapurV1A.0070s0290 SapurV1A.0006s1490 SapurV1A.0004s0130 SapurV1A.0047s0250 SapurV1A.2376s0010 SapurV1A.0604s0190 SapurV1A.0616s0070
SapurV1A.1098s0050 SapurV1A.0161s0210 SapurV1A.0055s0250 SapurV1A.0186s0250 SapurV1A.0500s0050 SapurV1A.0318s0110 SapurV1A.0505s0030 SapurV1A.0092s0450 SapurV1A.1030s0130 SapurV1A.0308s0260 SapurV1A.0061s0150 SapurV1A.0088s0420 SapurV1A.1804s0040 SapurV1A.2672s0010 SapurV1A.0615s0200 SapurV1A.0273s0210 SapurV1A.2103s0030 SapurV1A.0055s0330 SapurV1A.0418s0280 SapurV1A.0919s0130 SapurV1A.1043s0120 SapurV1A.0500s0200 SapurV1A.0315s0080 SapurV1A.0721s0010 SapurV1A.0432s0100
SapurV1A.0086s0290 SapurV1A.0296s0100 SapurV1A.0621s0050 SapurV1A.0886s0080 SapurV1A.0107s0190 SapurV1A.0110s0020 SapurV1A.0014s0140 SapurV1A.0201s0060 SapurV1A.0365s0200 SapurV1A.3188s0010 SapurV1A.1070s0080 SapurV1A.2640s0020 SapurV1A.0580s0060 SapurV1A.0214s0060 SapurV1A.0711s0090 SapurV1A.0365s0220 SapurV1A.0047s0110 SapurV1A.0460s0180 SapurV1A.0076s0250 SapurV1A.4091s0010 SapurV1A.0960s0110 SapurV1A.0013s1020 SapurV1A.0437s0020 SapurV1A.0025s0180 SapurV1A.0881s0100
SapurV1A.0458s0270 SapurV1A.2810s0010 SapurV1A.0010s0290 SapurV1A.0051s0300 SapurV1A.0141s0120 SapurV1A.0285s0160 SapurV1A.1387s0030 SapurV1A.0329s0160 SapurV1A.0262s0370 SapurV1A.0058s0640 SapurV1A.3758s0020 SapurV1A.0002s0080 SapurV1A.0186s0530 SapurV1A.0273s0020 SapurV1A.0048s0120 SapurV1A.0096s0420 SapurV1A.2616s0010 SapurV1A.0456s0180 SapurV1A.1271s0090 SapurV1A.0534s0110 SapurV1A.0048s0750 SapurV1A.1102s0020 SapurV1A.0060s0520 SapurV1A.0477s0100 SapurV1A.1977s0020
SapurV1A.1157s0060 SapurV1A.2176s0010 SapurV1A.0580s0090 SapurV1A.0531s0010 SapurV1A.0037s0530 SapurV1A.1565s0020 SapurV1A.2933s0010 SapurV1A.1096s0100 SapurV1A.0175s0070 SapurV1A.0075s0040 SapurV1A.0086s0300 SapurV1A.0125s0150 SapurV1A.0046s0400 SapurV1A.3006s0010 SapurV1A.0791s0120 SapurV1A.0729s0070 SapurV1A.0004s0570 SapurV1A.0990s0010 SapurV1A.0051s0410 SapurV1A.0009s1190 SapurV1A.1030s0120 SapurV1A.0824s0080 SapurV1A.0018s0460 SapurV1A.0845s0150
